# Vesicle trafficking > post-Golgi trafficking > vesicle tethering > RAB-GTPase membrane association > RAB-GDI displacement factor (GDF) activities > B-G-class Rab-GDF protein

Organism: Musa acuminata
Source: MapMan bin assignment (PLAZA 5.0)

Genes assigned to this bin (13):
Ma02_g19310 Ma03_g09790 Ma03_g30530 Ma04_g19150 Ma05_g07200 Ma05_g14240 Ma07_g07590 Ma07_g08900 Ma07_g23800 Ma10_g00270 Ma10_g28030 Ma10_g29390 Ma11_g10990

Identifier: 22.3.4.4.3.2
Parent bin: Vesicle trafficking > post-Golgi trafficking > vesicle tethering > RAB-GTPase membrane association > RAB-GDI displacement factor (GDF) activities
